# RNA processing > organelle machinery > pre-mRNA splicing > plastidial RNA splicing > group-II intron splicing > splicing factor (PBF2)

Organism: Glycine max
Source: MapMan bin assignment (PLAZA 5.0)

Genes assigned to this bin (2):
- LOC100791611 (pentatricopeptide repeat-containing protein)
- LOC100818684 (pentatricopeptide repeat-containing protein At3g42630)

Identifier: 16.11.4.1.1.12
Parent bin: RNA processing > organelle machinery > pre-mRNA splicing > plastidial RNA splicing > group-II intron splicing
